5-methoxycarbonylmethyl-2-thiouridine-tRNA biosynthesis in Halorhabdus utahensis DSM 12940

Class: tRNA modification. Proteins placed by automatic annotation (unreviewed entries).

Other members. Genes: Huta_0645 (C7NTB0)
